alpha-Linolenic acid metabolism - Lucilia cuprina (Australian sheep blowfly)
KEGG pathway lcq00592
Organism: Lucilia cuprina (Australian sheep blowfly) (Eukaryotes > Animals > Insects > Diptera)
Projected from a reference pathway through KEGG orthologs, so not all of it need apply to this organism.
Only part of this genome's gene assignments is listed here.
Class: Metabolism > Lipid metabolism

## Reactions
- OPC8-CoA => trans-2-Enoyl-OPC8-CoA. OPC8-CoA + FAD <=> trans-2-Enoyl-OPC8-CoA + FADH2 (R07888, EC 1.3.3.6). Catalysed by acyl-CoA oxidase: 111674996, Acox3 (111679563), 111681952, ACOX1 (111681955), Acox57D-d (111683173), 111683174, 111686122.
- OPC6-CoA => trans-2-Enoyl-OPC6-CoA. OPC6-CoA + FAD <=> trans-2-Enoyl-OPC6-CoA + FADH2 (R07892, EC 1.3.3.6). Catalysed by acyl-CoA oxidase: 111674996, Acox3, 111681952, ACOX1, Acox57D-d, 111683174, 111686122.
- OPC4-CoA => trans-2-Enoyl-OPC4-CoA. OPC4-CoA + FAD <=> trans-2-Enoyl-OPC4-CoA + FADH2 (R07896, EC 1.3.3.6). Catalysed by acyl-CoA oxidase: 111674996, Acox3, 111681952, ACOX1, Acox57D-d, 111683174, 111686122.
- Phosphatidylcholine => (9Z,12Z,15Z)-Octadecatrienoic acid. Phosphatidylcholine + H2O <=> 1-Acyl-sn-glycero-3-phosphocholine + (9Z,12Z,15Z)-Octadecatrienoic acid (R07859, EC 3.1.1.4). Catalysed by secretory phospholipase A2: GIIIspla2 (111674934), sPLA2 (111677630), 111684729, 111685664, GXIVsPLA2 (111688018); calcium-independent phospholipase A2: iPLA2-VIA (111675088).
